One subsystem of AGORA2 Pediococcus acidilactici ERR2221295, a genome-scale metabolic model of Pediococcus acidilactici ERR2221295, version 2.01: 7 reactions and 9 genes.
Reactions are grouped by the subsystem they have in other AGORA2 strains.

1. Alanine dehydrogenase (EC 1.4.1.1)
   L-alanine + Water + Nicotinamide adenine dinucleotide ⇌ proton + Nicotinamide adenine dinucleotide - reduced + Ammonium + Pyruvate  (cytoplasm)
   Genes: ERR2221295.contigs.RAST.CDS.1929 or ERR2221295.contigs.RAST.CDS.711 or ERR2221295.contigs.RAST.CDS.712

2. Alanine Racemase, EC 5.1.1.1
   L-alanine ⇌ D-alanine  (cytoplasm)
   Genes: ERR2221295.contigs.RAST.CDS.932

3. D-alanine--D-alanine ligase (EC 6.3.2.4)
   2 D-alanine + ATP → ADP + D-Alanyl-D-alanine + proton + hydrogenphosphate  (cytoplasm)

4. Asparagine Synthase (Glutamine-Hydrolysing), EC 6.3.5.4
   L-aspartate + ATP + L-glutamine + Water → AMP + L-asparagine + L-glutamate + proton + Diphosphate  (cytoplasm)
   Genes: ERR2221295.contigs.RAST.CDS.521

5. L-Asparagine Amidohydrolase / Cyanoamino Acid Metabolism / Nitrogen Metabolism Ec:3.5.1.1 Ec:3.5.1.38
   L-asparagine + Water → L-aspartate + Ammonium  (cytoplasm)
   Genes: ERR2221295.contigs.RAST.CDS.294

6. asparagine synthetase, EC 6.3.1.1
   L-aspartate + ATP + Ammonium → AMP + L-asparagine + proton + Diphosphate  (cytoplasm)
   Genes: ERR2221295.contigs.RAST.CDS.296

7. Aspartate Transaminase, EC 2.6.1.1
   2-Oxoglutarate + L-aspartate ⇌ L-glutamate + Oxaloacetate  (cytoplasm)
   Genes: ERR2221295.contigs.RAST.CDS.1081 or ERR2221295.contigs.RAST.CDS.1458

Genes: ERR2221295.contigs.RAST.CDS.1929, ERR2221295.contigs.RAST.CDS.711, ERR2221295.contigs.RAST.CDS.712, ERR2221295.contigs.RAST.CDS.932, ERR2221295.contigs.RAST.CDS.521, ERR2221295.contigs.RAST.CDS.296, ERR2221295.contigs.RAST.CDS.1081, ERR2221295.contigs.RAST.CDS.1458, ERR2221295.contigs.RAST.CDS.294

Subsystem: Alanine and aspartate metabolism